A KEGG organism pathway
Organism: Mucilaginibacter sediminis (Prokaryotes > Bacteria > Bacteroidota > Mucilaginibacter)
The steps and any description are KEGG's general ones. This genome's genes are matched to them by orthology.
Only part of this genome's gene assignments is listed here.

Reactions:
Daidzin => Daidzein. Daidzin + H2O <=> Daidzein + beta-D-Glucose (R13051, EC 3.2.1.21). Catalysed by beta-glucosidase: ACFGVS_02150.
Genistin => Genistein. Genistin + H2O <=> Genistein + beta-D-Glucose (R13052, EC 3.2.1.21). Catalysed by beta-glucosidase: ACFGVS_02150.
Isoquercitrin => Quercetin. Isoquercitrin + H2O <=> Quercetin + beta-D-Glucose (R13065, EC 3.2.1.21). Catalysed by beta-glucosidase: ACFGVS_02150.
Naringenin 7-O-beta-D-glucoside => Naringenin. Naringenin 7-O-beta-D-glucoside + H2O <=> Naringenin + beta-D-Glucose (R13081, EC 3.2.1.21). Catalysed by beta-glucosidase: ACFGVS_02150.

The pathway described above: Degradation of flavonoids - Mucilaginibacter sediminis
KEGG pathway msew00946
Class: Metabolism > Biosynthesis of other secondary metabolites

Flavonoids are polyphenolic compounds with the C6-C3-C6 skeleton structure. Natural flavonoids, including their O-glycoside and C-glycoside forms, are synthesized as plant secondary metabolites and thus ubiquitously found in foods of plant origin. Because of the potential health benefits of dietary flavonoids, there has been much interest in characterizing the involvement of gut microbiome and identifying key metabolites and their interactions. For example, equol metabolized from soy products is known to have estrogenic activity.
